Pentose and glucuronate interconversions - Comamonas antarctica
KEGG pathway aant00040
Organism: Comamonas antarctica (Prokaryotes > Bacteria > Betaproteobacteria > Comamonas)
The steps and any description are KEGG's general ones. This genome's genes are matched to them by orthology.
Class: Metabolism > Carbohydrate metabolism

## Reactions
- D-Glucose 1-phosphate => UDP-glucose. UTP + D-Glucose 1-phosphate <=> Diphosphate + UDP-glucose (R00289, EC 2.7.7.9). Catalysed by UTP--glucose-1-phosphate uridylyltransferase: galU (HUK68_05490).
- 2,5-Dioxopentanoate => 2-Oxoglutarate. 2,5-Dioxopentanoate + NAD+ + H2O <=> 2-Oxoglutarate + NADH + H+ (R11768, EC 1.2.1.-). Catalysed by alpha-ketoglutaric semialdehyde dehydrogenase: HUK68_05065.
- D-Ribulose 5-phosphate <=> D-Xylulose 5-phosphate (R01529, EC 5.1.3.1). Catalysed by ribulose-phosphate 3-epimerase: rpe (HUK68_01075).
